Organism: Saccharum spontaneum
Source: MapMan bin assignment (PLAZA 5.0)

Genes assigned to this bin (5):
Sspon.04G0025860-1B, Sspon.04G0025860-1P, Sspon.07G0036250-1D, Sspon.04G0025860-2C, Sspon.04G0025860-3D

MapMan bin: Protein biosynthesis > ribosome biogenesis > large ribosomal subunit (LSU) > LSU proteome > component RPL35
Identifier: 17.1.2.1.35
Parent bin: Protein biosynthesis > ribosome biogenesis > large ribosomal subunit (LSU) > LSU proteome
